Organism: Asparagus officinalis
Source: MapMan bin assignment (PLAZA 5.0)

Genes assigned to this bin (1):
- evm.TU.AsparagusV1_03.455.V1.1

MapMan bin: Cytoskeleton organisation > microtubular network > microtubule Tubulin heterodimer formation > gamma-Tubulin Ring Complex (gamma-TuRC) > component GCP6
Identifier: 20.1.2.1.6
Parent bin: Cytoskeleton organisation > microtubular network > microtubule Tubulin heterodimer formation > gamma-Tubulin Ring Complex (gamma-TuRC)
